Path2Models BMID000000140910: Fructose and mannose metabolism
Organism: Physcomitrella patens subsp. patens
19 reactions and 66 genes.
The model assigns no subsystems; reactions are grouped by the KEGG pathway of their KEGG reaction, so a group may be only a fragment of its pathway. Arrows are two-way because the pipeline did not curate directions.

reaction | equation | compartment | EC | gene rule | PMID
MNXR2184_i: D-fructose-1,6-bisphosphate D-glyceraldehyde-3-phosphate-lyase (glycerone-phosphate-forming) | D-fructofuranose 1,6-bisphosphate(4-) ⇌ D-glyceraldehyde 3-phosphate + glycerone phosphate | intracellular | 4.1.2.13 | PHYPADRAFT_120582 or PHYPADRAFT_124602 or PHYPADRAFT_140886 or PHYPADRAFT_148638 or PHYPADRAFT_155603 or PHYPADRAFT_166170 or PHYPADRAFT_232361 or PHYPADRAFT_233547 or PHYPADRAFT_56578 | -
MNXR5115_i: D-glyceraldehyde-3-phosphate aldose-ketose-isomerase | glycerone phosphate ⇌ D-glyceraldehyde 3-phosphate | intracellular | 5.3.1.1 | PHYPADRAFT_112115 or PHYPADRAFT_126815 or PHYPADRAFT_150455 or PHYPADRAFT_179794 or PHYPADRAFT_201345 or PHYPADRAFT_58449 | -
MNXR2185_i: D-Fructose 1-phosphate D-glyceraldehyde-3-phosphate-lyase | D-glyceraldehyde + glycerone phosphate ⇌ D-fructofuranose 1-phosphate(2-) | intracellular | 4.1.2.13 | PHYPADRAFT_120582 or PHYPADRAFT_124602 or PHYPADRAFT_140886 or PHYPADRAFT_148638 or PHYPADRAFT_155603 or PHYPADRAFT_166170 or PHYPADRAFT_232361 or PHYPADRAFT_233547 or PHYPADRAFT_56578 | -
MNXR39694_i: ATP:D-fructose-6-phosphate 1-phosphotransferase | H(+) + D-fructofuranose 1,6-bisphosphate(4-) + ADP ⇌ ATP + beta-D-fructofuranose 6-phosphate(2-) | intracellular | 2.7.1.11 | PHYPADRAFT_128193 or PHYPADRAFT_136703 or PHYPADRAFT_151059 or PHYPADRAFT_185258 or PHYPADRAFT_215293 or PHYPADRAFT_81369 or PHYPADRAFT_111251 or PHYPADRAFT_133008 or PHYPADRAFT_159947 or PHYPADRAFT_204471 or PHYPADRAFT_226921 or PHYPADRAFT_233069 | -
MNXR39683_i: D-Fructose-1,6-bisphosphate 1-phosphohydrolase | H2O + D-fructofuranose 1,6-bisphosphate(4-) ⇌ beta-D-fructofuranose 6-phosphate(2-) + phosphate | intracellular | 3.1.3.11 | PHYPADRAFT_111251 or PHYPADRAFT_133008 or PHYPADRAFT_159947 or PHYPADRAFT_204471 or PHYPADRAFT_226921 or PHYPADRAFT_233069 or PHYPADRAFT_128193 or PHYPADRAFT_136703 or PHYPADRAFT_151059 or PHYPADRAFT_185258 or PHYPADRAFT_215293 or PHYPADRAFT_81369 | -
MNXR35952_i: ATP:D-fructose 6-phosphotransferase | H(+) + ADP + beta-D-fructofuranose 6-phosphate(2-) ⇌ beta-D-fructofuranose + ATP | intracellular | 2.7.1.1, 2.7.1.4 | PHYPADRAFT_228844 or PHYPADRAFT_228857 or PHYPADRAFT_228858 or PHYPADRAFT_228859 or PHYPADRAFT_228860 or PHYPADRAFT_228861 or PHYPADRAFT_228862 or PHYPADRAFT_228864 or PHYPADRAFT_235449 or PHYPADRAFT_105010 or PHYPADRAFT_121587 or PHYPADRAFT_146802 or PHYPADRAFT_148351 or PHYPADRAFT_189035 or PHYPADRAFT_56066 | -
MNXR55906_i: D-Glucitol:NAD+ 2-oxidoreductase | H(+) + NADH(2-) + beta-D-fructofuranose ⇌ D-glucitol + NAD(+) | intracellular | 1.1.1.12, 1.1.1.14, 1.1.1.15, 1.1.1.9 | PHYPADRAFT_179590 | -
MNXR59201_i: alpha-D-Glucose aldose-ketose-isomerase | alpha-D-glucose ⇌ beta-D-fructofuranose | intracellular | 5.3.1.5 | PHYPADRAFT_192456 | -
MNXR35756_i: beta-D-fructose-2,6-bisphosphate 2-phosphohydrolase | H2O + beta-D-fructofuranose 2,6-bisphosphate(4-) ⇌ beta-D-fructofuranose 6-phosphate(2-) + phosphate | intracellular | 3.1.3.25, 3.1.3.46 | PHYPADRAFT_146321 or PHYPADRAFT_194396 or PHYPADRAFT_61651 | -
MNXR35641_i: D-mannose-6-phosphate aldose-ketose-isomerase | beta-D-fructofuranose 6-phosphate(2-) ⇌ D-mannopyranose 6-phosphate(2-) | intracellular | 5.3.1.8 | PHYPADRAFT_168973 or PHYPADRAFT_176166 | -
MNXR2949_i: ATP:D-mannose 6-phosphotransferase | H(+) + D-mannopyranose 6-phosphate(2-) + ADP ⇌ D-mannopyranose + ATP | intracellular | 2.7.1.1, 2.7.1.7 | PHYPADRAFT_228844 or PHYPADRAFT_228857 or PHYPADRAFT_228858 or PHYPADRAFT_228859 or PHYPADRAFT_228860 or PHYPADRAFT_228861 or PHYPADRAFT_228862 or PHYPADRAFT_228864 or PHYPADRAFT_235449 | -
MNXR15097_i: Protein-N(pai)-phosphohistidine:sugar N(pai)-phosphotransferase | 2 H(+) + D-mannopyranose 6-phosphate(2-) + Protein histidine ⇌ D-mannopyranose + Protein N(pi)-phospho-L-histidine | intracellular | 2.7.1.69 | PHYPADRAFT_228844 or PHYPADRAFT_228857 or PHYPADRAFT_228858 or PHYPADRAFT_228859 or PHYPADRAFT_228860 or PHYPADRAFT_228861 or PHYPADRAFT_228862 or PHYPADRAFT_228864 or PHYPADRAFT_235449 | -
MNXR4351_i: D-mannose 6-phosphate 1,6-phosphomutase | alpha-D-mannose 1-phosphate(2-) ⇌ D-mannopyranose 6-phosphate(2-) | intracellular | 5.4.2.8 | PHYPADRAFT_234483 | -
MNXR39690_i: diphosphate:D-fructose-6-phosphate 1-phosphotransferase | H(+) + D-fructofuranose 1,6-bisphosphate(4-) + phosphate ⇌ diphosphate(3-) + beta-D-fructofuranose 6-phosphate(2-) | intracellular | 2.7.1.90 | PHYPADRAFT_107676 or PHYPADRAFT_188815 or PHYPADRAFT_218794 or PHYPADRAFT_218994 or PHYPADRAFT_55781 | -
MNXR3412_i: GTP:alpha-D-mannose-1-phosphate guanylyltransferase | H(+) + GTP + alpha-D-mannose 1-phosphate(2-) ⇌ diphosphate(3-) + GDP-alpha-D-mannose | intracellular | 2.7.7.13 | PHYPADRAFT_117039 or PHYPADRAFT_174644 or PHYPADRAFT_180753 or PHYPADRAFT_198340 or PHYPADRAFT_215432 | -
MNXR2783_i: GDP-mannose 4,6-hydro-lyase (GDP-4-dehydro-6-deoxy-D-mannose-forming) | H2O + GDP-4-dehydro-6-deoxy-alpha-D-mannose(2-) ⇌ GDP-alpha-D-mannose | intracellular | 4.2.1.47 | PHYPADRAFT_141365 or PHYPADRAFT_227754 or PHYPADRAFT_232551 or PHYPADRAFT_63133 | -
MNXR55693_i: GDP:D-mannose-1-phosphate guanylyltransferase | H(+) + GDP-alpha-D-mannose + phosphate ⇌ H(+) + GDP(2-) + alpha-D-mannose 1-phosphate(2-) | intracellular | 2.7.7.22 | PHYPADRAFT_117039 or PHYPADRAFT_174644 or PHYPADRAFT_180753 or PHYPADRAFT_198340 or PHYPADRAFT_215432 | -
MNXR2597_i: GDP-L-fucose:NADP+ 4-oxidoreductase (3,5-epimerizing) | H(+) + GDP-4-dehydro-6-deoxy-alpha-D-mannose(2-) + NADPH ⇌ GDP-beta-L-fucose(2-) + NADP(+) | intracellular | 1.1.1.271 | PHYPADRAFT_197412 | -
MNXR2257_i: ATP:6-deoxy-L-galactose 1-phosphotransferase | H(+) + beta-L-fucose 1-phosphate(2-) + ADP ⇌ ATP + L-fucose | intracellular | 2.7.1.52 | PHYPADRAFT_171137 | -

Genes: PHYPADRAFT_120582, PHYPADRAFT_124602, PHYPADRAFT_140886, PHYPADRAFT_148638, PHYPADRAFT_155603, PHYPADRAFT_166170, PHYPADRAFT_232361, PHYPADRAFT_233547, PHYPADRAFT_56578, PHYPADRAFT_112115, PHYPADRAFT_126815, PHYPADRAFT_150455, PHYPADRAFT_179794, PHYPADRAFT_201345, PHYPADRAFT_58449, PHYPADRAFT_128193, PHYPADRAFT_136703, PHYPADRAFT_151059, PHYPADRAFT_185258, PHYPADRAFT_215293, PHYPADRAFT_81369, PHYPADRAFT_111251, PHYPADRAFT_133008, PHYPADRAFT_159947, PHYPADRAFT_204471, PHYPADRAFT_226921, PHYPADRAFT_233069, PHYPADRAFT_179590, PHYPADRAFT_192456, PHYPADRAFT_228844, PHYPADRAFT_228857, PHYPADRAFT_228858, PHYPADRAFT_228859, PHYPADRAFT_228860, PHYPADRAFT_228861, PHYPADRAFT_228862, PHYPADRAFT_228864, PHYPADRAFT_235449, PHYPADRAFT_105010, PHYPADRAFT_121587, PHYPADRAFT_146802, PHYPADRAFT_148351, PHYPADRAFT_189035, PHYPADRAFT_56066, PHYPADRAFT_146321, PHYPADRAFT_194396, PHYPADRAFT_61651, PHYPADRAFT_168973, PHYPADRAFT_176166, PHYPADRAFT_234483, PHYPADRAFT_197412, PHYPADRAFT_141365, PHYPADRAFT_227754, PHYPADRAFT_232551, PHYPADRAFT_63133, PHYPADRAFT_117039, PHYPADRAFT_174644, PHYPADRAFT_180753, PHYPADRAFT_198340, PHYPADRAFT_215432, PHYPADRAFT_107676, PHYPADRAFT_188815, PHYPADRAFT_218794, PHYPADRAFT_218994, PHYPADRAFT_55781, PHYPADRAFT_171137